Alkane degradation in Aquipseudomonas campi

Class: Hydrocarbon metabolism. Proteins placed by automatic annotation (unreviewed entries).

Other members. Genes: HNE05_17200 (A0A6M8FK55), HNE05_18640 (A0A6M8FKW7)
